RNA processing > mRNA sequestration > mRNA-binding regulatory factor (TZF)
Solanum tuberosum, MapMan bin assignment (PLAZA 5.0)

Identifier: 16.8.2
Parent bin: RNA processing > mRNA sequestration

Genes assigned to this bin (11):
LOC102582772, LOC102584846, LOC102589235, LOC102590659, LOC102591764, LOC102596108, LOC102599404, LOC102604427, LOC107058553, LOC107059695, PGSC0003DMG400032829
